Organism: Nonomuraea polychroma. Proteins placed by automatic annotation (unreviewed entries).

Member: anhydro-N-acetylmuramic acid kinase (EC 2.7.1.170). Genes: anmK (EDD27_4963, A0A438M9E8)
  1,6-anhydro-N-acetyl-beta-muramate + ATP + H2O = N-acetyl-D-muramate 6-phosphate + ADP + H(+) [RHEA:24952]

Pathway: 1,6-anhydro-N-acetylmuramate degradation (amino-sugar metabolism) in Nonomuraea polychroma.
